Organism: Burkholderia gladioli BSR3. Proteins placed by automatic annotation (unreviewed entries).

Member: enoyl-[acyl-carrier-protein] reductase (NADH) (EC 1.3.1.9); trans-2-enoyl-CoA reductase (NAD(+)) (EC 1.3.1.44). Genes: fabV (bgla_2g27360, F2LQY7)
  a 2,3-saturated acyl-[ACP] + NAD(+) = a (2E)-enoyl-[ACP] + NADH + H(+) [RHEA:10240]
  a 2,3-saturated acyl-CoA + NAD(+) = a (2E)-enoyl-CoA + NADH + H(+) [RHEA:18177]
Member: beta-ketoacyl-[acyl-carrier-protein] synthase III (EC 2.3.1.180). Genes: fabH (bgla_1g10390, F2L827)
  malonyl-[ACP] + acetyl-CoA + H(+) = 3-oxobutanoyl-[ACP] + CO2 + CoA [RHEA:12080]
Member: 3-oxoacyl-[acyl-carrier-protein] reductase (EC 1.1.1.100). Genes: bgla_1g10410 (F2L829)
  a (3R)-hydroxyacyl-[ACP] + NADP(+) = a 3-oxoacyl-[ACP] + NADPH + H(+) [RHEA:17397]
Member: beta-ketoacyl-[acyl-carrier-protein] synthase I (EC 2.3.1.41); beta-ketoacyl-[acyl-carrier-protein] synthase II (EC 2.3.1.179). Genes: bgla_1g10430 (F2L831)
  a fatty acyl-[ACP] + malonyl-[ACP] + H(+) = a 3-oxoacyl-[ACP] + holo-[ACP] + CO2 [RHEA:22836]
  (9Z)-hexadecenoyl-[ACP] + malonyl-[ACP] + H(+) = 3-oxo-(11Z)-octadecenoyl-[ACP] + holo-[ACP] + CO2 [RHEA:55040]
Other members. Genes: acpP (bgla_1g10420, F2L830), bgla_1g05430 (F2L917), bgla_1g26940 (F2LA66)

Pathway: fatty acid biosynthesis (lipid metabolism) in Burkholderia gladioli BSR3.
